Sulfur metabolism - Aerococcus loyolae
KEGG pathway aloy00920
Organism: Aerococcus loyolae (Prokaryotes > Bacteria > Bacilli > Aerococcus)
Genes are placed on KEGG's reference pathway by orthology. The organism may not use every step.
Class: Metabolism > Energy metabolism

Sulfur is an essential element for life and the metabolism of organic sulfur compounds plays an important role in the global sulfur cycle. Sulfur occurs in various oxidation states ranging from +6 in sulfate to -2 in sulfide (H2S). Sulfate reduction can occur in both an energy consuming assimilatory pathway and an energy producing dissimilatory pathway. The assimilatory pathway, which is found in a wide range of organisms, produces reduced sulfur compounds for the biosynthesis of S-containing amino acids and does not lead to direct excretion of sulfide. In the dissimilatory pathway, which is restricted to obligatory anaerobic bacterial and archaeal lineages, sulfate (or sulfur) is the terminal electron acceptor of the respiratory chain producing large quantities of inorganic sulfide. Both pathways start from the activation of sulfate by reaction with ATP to form adenylyl sulfate (APS). In the assimilatory pathway APS is converted to 3'-phosphoadenylyl sulfate (PAPS) and then reduced to sulfite, and sulfite is further reduced to sulfide by the assimilatory sulfite reductase. In the dissimilatory pathway APS is directly reduced to sulfite, and sulfite is further reduced to sulfide by the dissimilatory sulfite reductase. The capacity for oxidation of sulfur is quite widespread among bacteria and archaea, comprising phototrophs and chemolithoautotrophs. The SOX (sulfur-oxidation) system is a well-known sulfur oxidation pathway and is found in both photosynthetic and non-photosynthetic sulfur-oxidizing bacteria. Green sulfur bacteria and purple sulfur bacteria carry out anoxygenic photosynthesis with reduced sulfur compounds such as sulfide and elemental sulfur, as well as thiosulfate (in some species with the SOX system), as the electron donor for photoautotrophic growth. In some chemolithoautotrophic sulfur oxidizers (such as Thiobacillus denitrificans), it has been suggested that dissimilatory sulfur reduction enzymes operate in the reverse direction, forming a sulfur oxidation pathway from sulfite to APS and then to sulfate.

Cysteine biosynthesis, serine => cysteine (module M00021, complete in this genome):
1) L-Serine => O-Acetyl-L-serine. L-Serine + Acetyl-CoA <=> O-Acetyl-L-serine + CoA (R00586, EC 2.3.1.30). Catalysed by serine O-acetyltransferase: CJ190_005975.
2) O-Acetyl-L-serine + Hydrogen sulfide => L-Cysteine. O-Acetyl-L-serine + Hydrogen sulfide <=> L-Cysteine + Acetate (R00897, EC 2.5.1.47). Catalysed by cysteine synthase: cysK (CJ190_005970), CJ190_007265.

Further reactions:
* 3'-Phosphoadenylyl sulfate => Adenylyl sulfate. 3'-Phosphoadenylyl sulfate + H2O <=> Adenylyl sulfate + Orthophosphate (R00508, EC 3.1.3.7). Catalysed by bifunctional oligoribonuclease and PAP phosphatase NrnA: CJ190_002570.
* O-Succinyl-L-homoserine + Hydrogen sulfide => Succinate + L-Homocysteine. O-Succinyl-L-homoserine + Hydrogen sulfide <=> L-Homocysteine + Succinate (R01288, EC 2.5.1.48). Catalysed by cystathionine gamma-synthase: CJ190_000245.
* L-Homoserine => O-Succinyl-L-homoserine. Succinyl-CoA + L-Homoserine <=> CoA + O-Succinyl-L-homoserine (R01777, EC 2.3.1.46). Catalysed by homoserine O-succinyltransferase/O-acetyltransferase: metA (CJ190_002805).
* Alkanesulfonate => Sulfite. Alkanesulfonate + Reduced FMN + Oxygen <=> Aldehyde + FMN + Sulfite + H2O (R07210, EC 1.14.14.5). Catalysed by FMN reductase: CJ190_005260.
* Methanesulfonic acid => Sulfite. Methanesulfonic acid + Reduced FMN + Oxygen <=> FMN + Sulfite + H2O + Formaldehyde (R10206, EC 1.14.14.34, 1.14.14.5). Catalysed by FMN reductase: CJ190_005260.

Modules complete in this genome:
* Cysteine biosynthesis, serine => cysteine (M00021)
